# Valine, leucine and isoleucine biosynthesis - Shewanella oneidensis
KEGG pathway son00290
Organism: Shewanella oneidensis (Prokaryotes > Bacteria > other Gammaproteobacteria > Shewanella)
Projected from a reference pathway through KEGG orthologs, so not all of it need apply to this organism.
Class: Metabolism > Amino acid metabolism

[Valine/isoleucine biosynthesis, pyruvate => valine / 2-oxobutanoate => isoleucine (module M00019, complete in this genome)]
1. Pyruvate => (S)-2-Acetolactate. (S)-2-Acetolactate + CO2 <=> 2 Pyruvate (R00226, EC 2.2.1.6). Catalysed by acetolactate synthase I/II/III large subunit: ilvI (SO_2279), SO_3262, ilvG (SO_4347); acetolactate synthase I/III small subunit: ilvH (SO_2278); acetolactate synthase II small subunit: ilvM (SO_4346).
2. (S)-2-Acetolactate <=> 3-Hydroxy-3-methyl-2-oxobutanoic acid (R05071, EC 1.1.1.86). Catalysed by ketol-acid reductoisomerase: ilvC (SO_4349).
3. 3-Hydroxy-3-methyl-2-oxobutanoic acid <=> (R)-2,3-Dihydroxy-3-methylbutanoate. (R)-2,3-Dihydroxy-3-methylbutanoate + NADP+ <=> 3-Hydroxy-3-methyl-2-oxobutanoic acid + NADPH + H+ (R04440, EC 1.1.1.86). Catalysed by ketol-acid reductoisomerase: ilvC.
- Alternative to steps 2-3: (S)-2-Acetolactate => (R)-2,3-Dihydroxy-3-methylbutanoate. (R)-2,3-Dihydroxy-3-methylbutanoate + NADP+ <=> (S)-2-Acetolactate + NADPH + H+ (R04439, EC 1.1.1.86). Catalysed by ketol-acid reductoisomerase: ilvC.
4. (R)-2,3-Dihydroxy-3-methylbutanoate => 3-Methyl-2-oxobutanoic acid. (R)-2,3-Dihydroxy-3-methylbutanoate <=> 3-Methyl-2-oxobutanoic acid + H2O (R04441, EC 4.2.1.9). Catalysed by dihydroxy-acid dehydratase: ilvD (SO_4345).
5. 3-Methyl-2-oxobutanoic acid => L-Valine. L-Valine + 2-Oxoglutarate <=> 3-Methyl-2-oxobutanoic acid + L-Glutamate (R01214, EC 2.6.1.42). Catalysed by branched-chain amino acid aminotransferase: ilvE (SO_0340).
6. New starting compound: 2-Oxobutanoate => (S)-2-Aceto-2-hydroxybutanoate. Pyruvate + 2-Oxobutanoate <=> (S)-2-Aceto-2-hydroxybutanoate + CO2 (R08648, EC 2.2.1.6). Catalysed by acetolactate synthase I/II/III large subunit: ilvI, SO_3262, ilvG; acetolactate synthase I/III small subunit: ilvH; acetolactate synthase II small subunit: ilvM.
7. (S)-2-Aceto-2-hydroxybutanoate <=> (R)-3-Hydroxy-3-methyl-2-oxopentanoate (R05069, EC 1.1.1.86). Catalysed by ketol-acid reductoisomerase: ilvC.
8. (R)-3-Hydroxy-3-methyl-2-oxopentanoate <=> (R)-2,3-Dihydroxy-3-methylpentanoate. (R)-2,3-Dihydroxy-3-methylpentanoate + NADP+ <=> (R)-3-Hydroxy-3-methyl-2-oxopentanoate + NADPH + H+ (R05068, EC 1.1.1.86). Catalysed by ketol-acid reductoisomerase: ilvC.
9. (R)-2,3-Dihydroxy-3-methylpentanoate => (S)-3-Methyl-2-oxopentanoic acid. (R)-2,3-Dihydroxy-3-methylpentanoate <=> (S)-3-Methyl-2-oxopentanoic acid + H2O (R05070, EC 4.2.1.9). Catalysed by dihydroxy-acid dehydratase: ilvD.
10. (S)-3-Methyl-2-oxopentanoic acid => L-Isoleucine. L-Isoleucine + 2-Oxoglutarate <=> (S)-3-Methyl-2-oxopentanoic acid + L-Glutamate (R02199, EC 2.6.1.42). Catalysed by branched-chain amino acid aminotransferase: ilvE.

[Leucine biosynthesis, 2-oxoisovalerate => 2-oxoisocaproate (module M00432, complete in this genome)]
1. 3-Methyl-2-oxobutanoic acid + Acetyl-CoA => alpha-Isopropylmalate. alpha-Isopropylmalate + CoA <=> Acetyl-CoA + 3-Methyl-2-oxobutanoic acid + H2O (R01213, EC 2.3.3.13). Catalysed by 2-isopropylmalate synthase: leuA (SO_4236).
2. alpha-Isopropylmalate <=> (2R,3S)-3-Isopropylmalate. alpha-Isopropylmalate <=> 2-Isopropylmaleate + H2O (R03968, EC 4.2.1.33). Catalysed by 3-isopropylmalate/(R)-2-methylmalate dehydratase large subunit: leuC (SO_4234); 3-isopropylmalate/(R)-2-methylmalate dehydratase small subunit: leuD (SO_4233). Then: (2R,3S)-3-Isopropylmalate <=> 2-Isopropylmaleate + H2O (R04001, EC 4.2.1.33). Catalysed by 3-isopropylmalate/(R)-2-methylmalate dehydratase large subunit: leuC; 3-isopropylmalate/(R)-2-methylmalate dehydratase small subunit: leuD.
3. (2R,3S)-3-Isopropylmalate => 4-Methyl-2-oxopentanoate. (2R,3S)-3-Isopropylmalate + NAD+ <=> (2S)-2-Isopropyl-3-oxosuccinate + NADH + H+ (R04426, EC 1.1.1.85). Catalysed by 3-isopropylmalate dehydrogenase: leuB (SO_4235). Then: 4-Methyl-2-oxopentanoate + CO2 <=> (2S)-2-Isopropyl-3-oxosuccinate (R01652). Non-enzymatic.

[Isoleucine biosynthesis, pyruvate => 2-oxobutanoate (module M00535, partly present)]
1. Pyruvate => (R)-2-Methylmalate. Reaction R07399. No gene is listed for this step.
2. (R)-2-Methylmalate => 2-Methylmaleate. (R)-2-Methylmalate <=> 2-Methylmaleate + H2O (R03896, EC 4.2.1.35). Catalysed by 3-isopropylmalate/(R)-2-methylmalate dehydratase large subunit: leuC; 3-isopropylmalate/(R)-2-methylmalate dehydratase small subunit: leuD.
3. 2-Methylmaleate => D-erythro-3-Methylmalate. 2-Methylmaleate + H2O <=> D-erythro-3-Methylmalate (R03898, EC 4.2.1.35). Catalysed by 3-isopropylmalate/(R)-2-methylmalate dehydratase large subunit: leuC; 3-isopropylmalate/(R)-2-methylmalate dehydratase small subunit: leuD.
4. D-erythro-3-Methylmalate => 2-Oxobutanoate. 2-Oxobutanoate + CO2 + NADH + H+ <=> D-erythro-3-Methylmalate + NAD+ (R00994, EC 1.1.1.85). Catalysed by 3-isopropylmalate dehydrogenase: leuB.

[Further reactions]
- L-Threonine => 2-Oxobutanoate. L-Threonine <=> 2-Oxobutanoate + Ammonia (R00996, EC 4.3.1.19). Catalysed by threonine dehydratase: ilvA (SO_4344).
- 3-Methyl-2-oxobutanoic acid <=> L-Valine. L-Valine + Pyruvate <=> 3-Methyl-2-oxobutanoic acid + L-Alanine (R01215, EC 2.6.1.66). Catalysed by alanine-synthesizing transaminase: yfbQ (SO_2483).
- 3-Methyl-2-oxobutanoic acid => L-Valine. L-Valine + H2O + NAD+ <=> 3-Methyl-2-oxobutanoic acid + Ammonia + NADH + H+ (R01434, EC 1.4.1.9). Catalysed by leucine dehydrogenase: ldh (SO_2638).
- (S)-3-Methyl-2-oxopentanoic acid => L-Isoleucine. L-Isoleucine + NAD+ + H2O <=> (S)-3-Methyl-2-oxopentanoic acid + Ammonia + NADH + H+ (R02196, EC 1.4.1.9). Catalysed by leucine dehydrogenase: ldh.
- L-Leucine <=> 4-Methyl-2-oxopentanoate. L-Leucine + H2O + NAD+ <=> 4-Methyl-2-oxopentanoate + Ammonia + NADH + H+ (R01088, EC 1.4.1.9). Catalysed by leucine dehydrogenase: ldh.
- L-Leucine <=> 4-Methyl-2-oxopentanoate. L-Leucine + 2-Oxoglutarate <=> 4-Methyl-2-oxopentanoate + L-Glutamate (R01090, EC 2.6.1.42). Catalysed by branched-chain amino acid aminotransferase: ilvE.

[Modules complete in this genome]
- Valine/isoleucine biosynthesis, pyruvate => valine / 2-oxobutanoate => isoleucine (M00019)
- Isoleucine biosynthesis, threonine => 2-oxobutanoate => isoleucine (M00570)
- Leucine biosynthesis, 2-oxoisovalerate => 2-oxoisocaproate (M00432)
